Dimethylallyl diphosphate biosynthesis in Irena cyanogastra

Class: Isoprenoid biosynthesis. Proteins placed by automatic annotation (unreviewed entries).

Sub-pathway: dimethylallyl diphosphate from isopentenyl diphosphate
Step 1 of 1: isopentenyl-diphosphate Delta-isomerase (EC 5.3.3.2). Genes: Idi1 (IRECYA_R12580, A0A7K9QGJ3)
  isopentenyl diphosphate = dimethylallyl diphosphate [RHEA:23284]
